One subsystem of EMBL GEMs Moheibacter sediminis CGMCC 1 12708, a genome-scale metabolic model of Moheibacter sediminis CGMCC 1 12708: 3 reactions and 6 genes.
The model file names no subsystems; reactions are grouped by the subsystem or pathway that their identifiers have in BiGG, VMH, KEGG or MetaCyc, so a group may be only a fragment of its pathway.

reaction | equation | compartment | EC | gene rule | PMID
Inositol 2-dehydrogenase | Myo-Inositol + NAD+ → H+ + NADH + 2-Inosose | cytosol | 1.1.1.18 | WP_084015223.1 | -
3-oxoacid CoA-transferase (Succinyl-CoA: acetoacetate) | Acetoacetate + Succinyl-CoA → Acetoacetyl-CoA + Succinate | cytosol | 2.8.3.5 | WP_084018641.1 or WP_084018647.1 or (WP_084018641.1 and WP_084018647.1) | -
Fumarate reductase / succinate dehydrogenase (irreversible) (periplasmic, membrane potential dissipating) | Menaquinone 8 [cytosol] + Succinate [cytosol] + 2 H+ [periplasm] → Fumarate [cytosol] + 2 H+ [cytosol] + Menaquinol 8 [cytosol] | several | - | WP_084017992.1 and WP_084017993.1 and WP_084017994.1 | -

Genes: WP_084017992.1, WP_084017993.1, WP_084017994.1, WP_084015223.1, WP_084018641.1, WP_084018647.1

Subsystem: Central Metabolism